Homologous recombination - Helicobacter acinonychis
KEGG pathway hac03440
Organism: Helicobacter acinonychis (Prokaryotes > Bacteria > Campylobacterota > Helicobacter)
The steps and any description are KEGG's general ones. This genome's genes are matched to them by orthology.
Class: Genetic Information Processing > Replication and repair

[Genes]
* recJ (Hac_0974): single-strand DNA-specific exonuclease [K07462; EC 3.1.-.-]
* ssb (Hac_0248): single-strand binding protein [K03111]
* recR (Hac_1090): recombination protein [K06187]
* recA (Hac_0336): recA protein [K03553]
* ruvA (Hac_1248): holliday junction DNA helicase [K03550]
* ruvB (Hac_1170): holliday junction DNA helicase [K03551; EC 5.6.2.4]
* ruvC (Hac_1242): crossover junction endodeoxyribonuclease [K01159; EC 3.1.21.10]
* recG (Hac_0006): ATP-dependent DNA helicase [K03655; EC 5.6.2.4]
* dnaE (Hac_0124): DNA polymerase III, alpha chain [K02337; EC 2.7.7.7]
* dnaN (Hac_0821): DNA polymerase III, beta chain [K02338; EC 2.7.7.7]
* dnaX (Hac_0940): DNA polymerase III subunits gamma and tau [K02343; EC 2.7.7.7]
* dnaX (Hac_0246): putative DNA polymerase III, delta subunit [K02340; EC 2.7.7.7]
* holB (Hac_1644): DNA polymerase III delta subunit [K02341; EC 2.7.7.7]
* dnaQ (Hac_1778): DNA polymerase III [K02342; EC 2.7.7.7]
* priA (Hac_0421): primosomal protein N [K04066; EC 5.6.2.4]
